Carnitine biosynthesis in Phocoena sinus

Class: Amine and polyamine biosynthesis. Proteins placed by automatic annotation (unreviewed entries).

Member: trimethyllysine dioxygenase (EC 1.14.11.8). Genes: TMLHE (A0A8C9CB28)
  N(6),N(6),N(6)-trimethyl-L-lysine + 2-oxoglutarate + O2 = (3S)-3-hydroxy-N(6),N(6),N(6)-trimethyl-L-lysine + succinate + CO2 [RHEA:14181]
Member: gamma-butyrobetaine dioxygenase (EC 1.14.11.1). Genes: BBOX1 (A0A8C9C4R4)
  4-(trimethylamino)butanoate + 2-oxoglutarate + O2 = carnitine + succinate + CO2 [RHEA:24028]
